MapMan bin: Multi-process regulation > ROP-GTPase regulatory system > ROP GTPase effector activities > GTPase effector (RIP)
Species: Chenopodium quinoa
Database: MapMan bin assignment (MapMan store resource 546)
Identifier: 27.5.5.1
Parent bin: Multi-process regulation > ROP-GTPase regulatory system > ROP GTPase effector activities

Genes assigned to this bin (5):
- aur62043154-ra
- aur62040022-ra
- aur62025028-ra
- aur62006504-ra
- aur62037969-ra
